Protein modification > lipidation > protein de-S-acylation
Solanum tuberosum, MapMan bin assignment (Mercator4 v7, UniTato)

Identifier: 18.3.5
Parent bin: Protein modification > lipidation
Child terms with annotated genes: Protein modification > lipidation > protein de-S-acylation > protein de-S-acylation enzyme *(ABAPT) (11); 18 > 3 > 5 > 2 (3)

Protein modification > lipidation > protein de-S-acylation > protein de-S-acylation enzyme *(ABAPT) (11):
- Soltu.DM.02G009060
- Soltu.DM.02G010590
- Soltu.DM.02G026100
- Soltu.DM.02G030470
- Soltu.DM.03G004520
- Soltu.DM.03G004590
- Soltu.DM.03G025150
- Soltu.DM.05G001560
- Soltu.DM.07G000230
- Soltu.DM.07G012270
- Soltu.DM.08G022120

18 > 3 > 5 > 2 (3):
- Soltu.DM.01G031060
- Soltu.DM.08G024260
- Soltu.DM.08G024270
